# External stimuli response > pathogen > pattern-triggered immunity (PTI) network > nematode elicitor response > receptor protein kinase (NILR)

Organism: Durio zibethinus
Source: MapMan bin assignment (PLAZA 5.0)

Genes assigned to this bin (6):
Duzib106G1202, Duzib093G0312, Duzib084G0520, Duzib205G0530, Duzib068G1153, Duzib084G0626

Identifier: 26.9.1.3.1
Parent bin: External stimuli response > pathogen > pattern-triggered immunity (PTI) network > nematode elicitor response
